Pathway: Ether lipid metabolism - Pyricularia oryzae
KEGG pathway mgr00565
Organism: Pyricularia oryzae (Eukaryotes > Fungi > Ascomycetes > Sordariomycetes)
The steps and any description are KEGG's general ones. This genome's genes are matched to them by orthology.
Class: Metabolism > Lipid metabolism

## Reactions
* O-1-Alk-1-enyl-2-acyl-sn-glycero-3-phosphoethanolamine => 1-(1-Alkenyl)-sn-glycero-3-phosphoethanolamine. O-1-Alk-1-enyl-2-acyl-sn-glycero-3-phosphoethanolamine + H2O <=> 1-(1-Alkenyl)-sn-glycero-3-phosphoethanolamine + Carboxylate (R07379, EC 3.1.1.4). Catalysed by TAG lipase / steryl ester hydrolase / phospholipase A2 / LPA acyltransferase: MGG_05933; cytosolic phospholipase A2: MGG_01523.
* O-1-Alk-1-enyl-2-acyl-sn-glycero-3-phosphoethanolamine <=> 1-Alkenyl-2-acylglycerol. O-1-Alk-1-enyl-2-acyl-sn-glycero-3-phosphoethanolamine + CMP <=> 1-Alkenyl-2-acylglycerol + CDP-ethanolamine (R07384, EC 2.7.8.1). Catalysed by ethanolaminephosphotransferase: MGG_02633, MGG_03690.
* O-1-Alk-1-enyl-2-acyl-sn-glycero-3-phosphoethanolamine => 2-Acyl-1-(1-alkenyl)-sn-glycero-3-phosphate. O-1-Alk-1-enyl-2-acyl-sn-glycero-3-phosphoethanolamine + H2O <=> 2-Acyl-1-(1-alkenyl)-sn-glycero-3-phosphate + Ethanolamine (R07385, EC 3.1.4.4). Catalysed by phospholipase D1/2: MGG_00960, MGG_05804, MGG_06174.
* 2-Acetyl-1-alkyl-sn-glycero-3-phosphocholine => 1-Organyl-2-lyso-sn-glycero-3-phosphocholine. 2-Acetyl-1-alkyl-sn-glycero-3-phosphocholine + H2O <=> 1-Organyl-2-lyso-sn-glycero-3-phosphocholine + Acetate (R04452, EC 3.1.1.47). Catalysed by platelet-activating factor acetylhydrolase: MGG_04084; platelet-activating factor acetylhydrolase IB subunit alpha: MGG_09369.
* 1-Organyl-2-lyso-sn-glycero-3-phosphocholine => 2-Acetyl-1-alkyl-sn-glycero-3-phosphocholine. Acetyl-CoA + 1-Organyl-2-lyso-sn-glycero-3-phosphocholine <=> CoA + 2-Acetyl-1-alkyl-sn-glycero-3-phosphocholine (R03437, EC 2.3.1.67). Catalysed by lysophospholipid acyltransferase: MGG_08856.
* 1-Radyl-2-acyl-sn-glycero-3-phosphocholine => 1-Organyl-2-lyso-sn-glycero-3-phosphocholine. 1-Radyl-2-acyl-sn-glycero-3-phosphocholine + H2O <=> 1-Organyl-2-lyso-sn-glycero-3-phosphocholine + Carboxylate (R07387, EC 3.1.1.4). Catalysed by TAG lipase / steryl ester hydrolase / phospholipase A2 / LPA acyltransferase: MGG_05933; cytosolic phospholipase A2: MGG_01523.
* 1-Alkyl-2-acylglycerol => 1-Alkyl-2-acylglycerophosphoethanolamine. CDP-ethanolamine + 1-Alkyl-2-acylglycerol <=> CMP + 1-Alkyl-2-acylglycerophosphoethanolamine (R06364, EC 2.7.8.1). Catalysed by ethanolaminephosphotransferase: MGG_02633, MGG_03690.
* O-Alkylglycerone phosphate => 1-Alkyl-sn-glycero-3-phosphate. 1-Alkyl-sn-glycero-3-phosphate + NADP+ <=> O-Alkylglycerone phosphate + NADPH + H+ (R04360, EC 1.1.1.101). Catalysed by 1-acylglycerone phosphate reductase: MGG_12983, MGG_16186.

## Compounds on the reference map, across all species
sn-Glycero-3-phosphocholine; Plasmenylcholine; sn-Glycero-3-phosphoethanolamine; 2-Acetyl-1-alkyl-sn-glycero-3-phosphate; 1-Alkyl-sn-glycerol; 1-Alkyl-2-acylglycerol; Acylglycerone phosphate; 1-Alkenyl-2-acylglycerol; O-Alkylglycerone phosphate; 1-Alkyl-2-acetyl-sn-glycerol; 1-Alkyl-sn-glycero-3-phosphate; 1-Organyl-2-lyso-sn-glycero-3-phosphocholine; 1-O-Alkyl-2-acetyl-3-acyl-sn-glycerol; 1-Alkyl-2-acylglycerophosphoethanolamine; 1-(1-Alkenyl)-sn-glycero-3-phosphocholine; 2-Acetyl-1-alkyl-sn-glycero-3-phosphocholine; 1-(1-Alkenyl)-sn-glycero-3-phosphoethanolamine; O-1-Alk-1-enyl-2-acyl-sn-glycero-3-phosphoethanolamine; 1-Radyl-2-acyl-sn-glycero-3-phosphocholine; 2-Acyl-1-alkyl-sn-glycero-3-phosphate; 1-(1-Alkenyl)-sn-glycerol; 1-(1-Alkenyl)-sn-glycero-3-phosphate; 2-Acyl-1-(1-alkenyl)-sn-glycero-3-phosphate; Seminolipid; Galactosyl-1-alkyl-2-acylglycerol

## Related pathways
* Glycerophospholipid metabolism
